Pyridoxal 5'-phosphate salvage in Roseivirga ehrenbergii

Class: Cofactor metabolism. Proteins placed by automatic annotation (unreviewed entries).

Sub-pathway: pyridoxal 5'-phosphate from pyridoxine 5'-phosphate
Step 1 of 1: pyridoxal 5'-phosphate synthase (EC 1.4.3.5). Genes: pdxH (MB14_05105, A0A150X7C3)
  pyridoxine 5'-phosphate + O2 = pyridoxal 5'-phosphate + H2O2 [RHEA:15149]
  pyridoxamine 5'-phosphate + O2 + H2O = pyridoxal 5'-phosphate + H2O2 + NH4(+) [RHEA:15817]
